MapMan bin: Protein modification > phosphorylation > CDC7 kinase
Species: Arabidopsis thaliana
Database: MapMan bin assignment (Mercator4 X4, Ensembl Plants 39)
Identifier: 18.8.11
Parent bin: Protein modification > phosphorylation

Genes assigned to this bin (1):
- AT4G16970 (Protein kinase superfamily protein)
